# DNA damage response > nucleotide excision repair (NER) > multi-functional TFIIh complex > core module > subunit TFB1

Organism: Panicum hallii
Source: MapMan bin assignment (PLAZA 5.0)

Genes assigned to this bin (2):
- Pahal.6G035700
- Pahal.6G036100

Identifier: 14.6.3.2.4
Parent bin: DNA damage response > nucleotide excision repair (NER) > multi-functional TFIIh complex > core module
